N-acetylneuraminate degradation in Grimontia sedimenti

Class: Amino-sugar metabolism. Proteins placed by automatic annotation (unreviewed entries).

Sub-pathway: D-fructose 6-phosphate from N-acetylneuraminate
Step 5 of 5: glucosamine-6-phosphate deaminase (EC 3.5.99.6). Genes: nagB (G5S52_10520, A0A6M1R7G4)
  alpha-D-glucosamine 6-phosphate + H2O = beta-D-fructose 6-phosphate + NH4(+) [RHEA:12172]
